Glycosylphosphatidylinositol-anchor biosynthesis in Gandjariella thermophila

Class: Glycolipid biosynthesis. Proteins placed by automatic annotation (unreviewed entries).

Other members. Genes: GTS_20530 (A0A4D4J5R0), GTS_23250 (A0A4D4J6F7)
